L-serine biosynthesis in Haloferax elongans ATCC BAA-1513

Class: Amino-acid biosynthesis. Proteins placed by automatic annotation (unreviewed entries).

Sub-pathway: L-serine from 3-phospho-D-glycerate
Step 1 of 3: phosphoglycerate dehydrogenase (EC 1.1.1.95). Genes: C453_01937 (M0HUM8)
  (2R)-3-phosphoglycerate + NAD(+) = 3-phosphooxypyruvate + NADH + H(+) [RHEA:12641]

Not placed at a step:
Other members. Genes: C453_01922 (M0HWT0)
